# Lipid metabolism > fatty acid metabolism > fatty acid degradation > glyoxylate cycle > malate synthase

Organism: Zea mays
Source: MapMan bin assignment (MapMan store resource 537)

Genes assigned to this bin (1):
- LOC542252 (malate synthase 1)

Identifier: 5.1.9.6.4
Parent bin: Lipid metabolism > fatty acid metabolism > fatty acid degradation > glyoxylate cycle
